Pathway: beta-Alanine metabolism - Athene noctua (little owl)
KEGG pathway anoc00410
Organism: Athene noctua (little owl) (Eukaryotes > Animals > Birds > Strigiformes)
Genes are placed on KEGG's reference pathway by orthology. The organism may not use every step.
Only part of this genome's gene assignments is listed here.
Class: Metabolism > Metabolism of other amino acids

[Malonate semialdehyde pathway, propanoyl-CoA => acetyl-CoA (module M00013, partly present)]
1) Propanoyl-CoA <=> Propenoyl-CoA. Electron-transferring flavoprotein + Propanoyl-CoA <=> Reduced electron-transferring flavoprotein + Propenoyl-CoA (R04432, EC 1.3.8.1). Catalysed by butyryl-CoA dehydrogenase: ACADS (141967464). Alternatively: Propanoyl-CoA + Oxygen <=> Propenoyl-CoA + Hydrogen peroxide (R12356, EC 1.3.3.6). Catalysed by acyl-CoA oxidase: ACOX3 (141959978), ACOX1 (141967727).
2) Propenoyl-CoA <=> 3-Hydroxypropionyl-CoA. 3-Hydroxypropionyl-CoA <=> Propenoyl-CoA + H2O (R03045, EC 4.2.1.17). Catalysed by enoyl-CoA hydratase: ECHS1 (141968976); enoyl-CoA hydratase / 3-hydroxyacyl-CoA dehydrogenase / 3,2-trans-enoyl-CoA isomerase: EHHADH (141963356); enoyl-CoA hydratase / long-chain 3-hydroxyacyl-CoA dehydrogenase: HADHA (141955637).
3) 3-Hydroxypropionyl-CoA <=> 3-Hydroxypropanoate. 3-Hydroxypropanoate + CoA <=> 3-Hydroxypropionyl-CoA + H2O (R03158, EC 3.1.2.4). Catalysed by 3-hydroxyisobutyryl-CoA hydrolase: HIBCH (141962454).
4) 3-Hydroxypropanoate <=> 3-Oxopropanoate. Reaction R01608.
5) 3-Oxopropanoate => Acetyl-CoA. 3-Oxopropanoate + CoA + NAD+ <=> Acetyl-CoA + CO2 + NADH + H+ (R00705, EC 1.2.1.18, 1.2.1.27). Catalysed by malonate-semialdehyde dehydrogenase (acetylating) / methylmalonate-semialdehyde dehydrogenase: ALDH6A1 (141962182). Alternatively: 3-Oxopropanoate + CoA + NADP+ <=> Acetyl-CoA + CO2 + NADPH + H+ (R00706, EC 1.2.1.18). Catalysed by malonate-semialdehyde dehydrogenase (acetylating) / methylmalonate-semialdehyde dehydrogenase: ALDH6A1.

[Further reactions]
- beta-Alanine <=> 3-Oxopropanoate. beta-Alanine + 2-Oxoglutarate <=> 3-Oxopropanoate + L-Glutamate (R00908, EC 2.6.1.19). Catalysed by 4-aminobutyrate aminotransferase / (S)-3-amino-2-methylpropionate transaminase: ABAT (141966397).
- Carnosine => beta-Alanine + L-Histidine. Carnosine + H2O <=> beta-Alanine + L-Histidine (R01166, EC 3.4.13.18, 3.4.13.20). Catalysed by beta-Ala-His dipeptidase: CNDP1 (141956911); cytosolic nonspecific dipeptidase: CNDP2 (141956910).
- beta-Alanyl-N(pi)-methyl-L-histidine => beta-Alanine. beta-Alanyl-N(pi)-methyl-L-histidine + H2O <=> beta-Alanine + N(pi)-Methyl-L-histidine (R03288, EC 3.4.13.20). Catalysed by beta-Ala-His dipeptidase: CNDP1.
- L-Aspartate => beta-Alanine. L-Aspartate <=> beta-Alanine + CO2 (R00489, EC 4.1.1.15). Catalysed by glutamate decarboxylase: GAD2 (141957889), GAD1 (141962492).
- Malonyl-CoA => Acetyl-CoA. Malonyl-CoA <=> Acetyl-CoA + CO2 (R00233, EC 4.1.1.9). Catalysed by malonyl-CoA decarboxylase: MLYCD (141963636).
- 5,6-Dihydrouracil <=> Uracil. 5,6-Dihydrouracil + NADP+ <=> Uracil + NADPH + H+ (R00978, EC 1.3.1.2). Catalysed by dihydropyrimidine dehydrogenase (NADP+): DPYD (141960960).
- 3-Ureidopropionate <=> beta-Alanine. 3-Ureidopropionate + H2O <=> beta-Alanine + CO2 + Ammonia (R00905, EC 3.5.1.6). Catalysed by beta-ureidopropionase: UPB1 (141967389).
- 3-Aminopropanal => beta-Alanine. 3-Aminopropanal + NAD+ + H2O <=> beta-Alanine + NADH + H+ (R00904, EC 1.2.1.3). Catalysed by aldehyde dehydrogenase (NAD+): ALDH2 (141967459), ALDH3A2 (141968516); aldehyde dehydrogenase family 9 member A1: ALDH9A1 (141960805); aldehyde dehydrogenase family 7 member A1: ALDH7A1 (141973186).
- 4-Aminobutyraldehyde => 4-Aminobutanoate. 4-Aminobutyraldehyde + NAD+ + H2O <=> 4-Aminobutanoate + NADH + H+ (R02549, EC 1.2.1.3). Catalysed by aldehyde dehydrogenase (NAD+): ALDH2, ALDH3A2; aldehyde dehydrogenase family 9 member A1: ALDH9A1; aldehyde dehydrogenase family 7 member A1: ALDH7A1.
- 1,3-Diaminopropane => 3-Aminopropanal. 1,3-Diaminopropane + Oxygen + H2O <=> 3-Aminopropanal + Ammonia + Hydrogen peroxide (R03139, EC 1.4.3.21). Catalysed by primary-amine oxidase: AOC2 (141970299), AOC3 (141970395).
